Pathway: Starch and sucrose metabolism - Oenococcus sp. UCMA 16435
KEGG pathway oen00500
Organism: Oenococcus sp. UCMA 16435 (Prokaryotes > Bacteria > Bacilli > Oenococcus)
Derived from the reference map by orthology, which does not show that the pathway is active here.
Class: Metabolism > Carbohydrate metabolism

Reactions:
D-Glucose 1-phosphate => UDP-glucose. UTP + D-Glucose 1-phosphate <=> Diphosphate + UDP-glucose (R00289, EC 2.7.7.9). Catalysed by UTP--glucose-1-phosphate uridylyltransferase: galU (DSM07_08525).
D-Glucose 1-phosphate <=> D-Glucose 6-phosphate (R08639, EC 5.4.2.2). Catalysed by phosphoglucomutase: DSM07_07200.
D-Glucose => D-Glucose 6-phosphate. ATP + D-Glucose <=> ADP + D-Glucose 6-phosphate (R00299, EC 2.7.1.2). Catalysed by glucokinase: DSM07_01385.
beta-D-Glucose 1-phosphate <=> D-Glucose 6-phosphate (R11310, EC 5.4.2.6). Catalysed by beta-phosphoglucomutase: pgmB (DSM07_07110).
D-Glucose 6-phosphate <=> D-Fructose 6-phosphate (R00771, EC 5.3.1.9). Catalysed by glucose-6-phosphate isomerase: DSM07_08870.
alpha,alpha'-Trehalose 6-phosphate => D-Glucose + D-Glucose 6-phosphate. H2O + alpha,alpha'-Trehalose 6-phosphate <=> D-Glucose + D-Glucose 6-phosphate (R00837, EC 3.2.1.93). Catalysed by trehalose-6-phosphate hydrolase: treC (DSM07_09180).
alpha,alpha-Trehalose => alpha,alpha'-Trehalose 6-phosphate. alpha,alpha-Trehalose + Protein N(pi)-phospho-L-histidine <=> alpha,alpha'-Trehalose 6-phosphate + Protein histidine (R02780, EC 2.7.1.201). Catalysed by sugar PTS system EIIA component: DSM07_07010, DSM07_09170.
Cellobiose => D-Glucose. Cellobiose + H2O <=> 2 D-Glucose (R00306, EC 3.2.1.21). Catalysed by beta-glucosidase: DSM07_03780.
Cellobiose => 6-Phospho-beta-D-glucosyl-(1,4)-D-glucose. Protein N(pi)-phospho-L-histidine + Cellobiose <=> Protein histidine + 6-Phospho-beta-D-glucosyl-(1,4)-D-glucose (R11172, EC 2.7.1.205). Catalysed by cellobiose PTS system EIIA component: DSM07_05230, DSM07_08115; cellobiose PTS system EIIB component: DSM07_05235, DSM07_08120, DSM07_08935; cellobiose PTS system EIIC component: DSM07_05225, DSM07_06945, DSM07_08125.
6-Phospho-beta-D-glucosyl-(1,4)-D-glucose => D-Glucose 6-phosphate + D-Glucose. 6-Phospho-beta-D-glucosyl-(1,4)-D-glucose + H2O <=> D-Glucose + D-Glucose 6-phosphate (R00839, EC 3.2.1.86). Catalysed by 6-phospho-beta-glucosidase: DSM07_05240, DSM07_05650, DSM07_08130.
Cellodextrin => Cellobiose + D-Glucose. Cellodextrin + (n-2) H2O <=> (n-2) D-Glucose + Cellobiose (R02887, EC 3.2.1.21). Catalysed by beta-glucosidase: DSM07_03780.
Maltose => D-Glucose. Maltose + H2O <=> 2 D-Glucose (R00028, EC 3.2.1.20). Catalysed by alpha-glucosidase: DSM07_07255.
Maltose => Maltose 6'-phosphate. Protein N(pi)-phospho-L-histidine + Maltose <=> Protein histidine + Maltose 6'-phosphate (R04111, EC 2.7.1.208). Catalysed by sugar PTS system EIIA component: DSM07_07010, DSM07_09170.
Dextrin => D-Glucose. Dextrin + H2O <=> D-Glucose + Dextrin (R01791, EC 3.2.1.10). Catalysed by oligo-1,6-glucosidase: DSM07_05790, DSM07_07265.
Sucrose => D-Glucose + D-Fructose. Sucrose + H2O <=> D-Fructose + D-Glucose (R00801, EC 3.2.1.10, 3.2.1.20). Catalysed by oligo-1,6-glucosidase: DSM07_05790, DSM07_07265; alpha-glucosidase: DSM07_07255.
D-Fructose => D-Fructose 6-phosphate. ATP + D-Fructose <=> ADP + D-Fructose 6-phosphate (R00760, EC 2.7.1.4). Catalysed by fructokinase: DSM07_00040, DSM07_04505.
Sucrose => D-Fructose + Dextran. Sucrose + Dextran <=> D-Fructose + Dextran (R02120, EC 2.4.1.5). Catalysed by dextransucrase: DSM07_08390.
Isomaltose => D-Glucose. Isomaltose + H2O <=> alpha-D-Glucose + D-Glucose (R01718, EC 3.2.1.10). Catalysed by oligo-1,6-glucosidase: DSM07_05790, DSM07_07265.
beta-D-Glucoside => D-Glucose. beta-D-Glucoside + H2O <=> D-Glucose + ROH (R03527, EC 3.2.1.21). Catalysed by beta-glucosidase: DSM07_03780.
